Gut microbiome atlas model msp_1677: Pyrimidine metabolism
Organism: unclassified Clostridium (metagenomic species pangenome msp_1677)
48 reactions.
The model file names no subsystems; reactions are grouped by the subsystem or pathway that their identifiers have in BiGG, VMH, KEGG or MetaCyc, so a group may be only a fragment of its pathway.

- H2O + UDP-glucose → Glucose-1-phosphate + UMP in the cytosol. UDPglucose pyrophosphohydrolase (EC 3.6.1.8, 3.6.1.9, 3.6.1.45), no gene assigned.
- ATP + UMP ⇌ ADP + UDP in the cytosol. ATP:nucleoside-phosphate phosphotransferase (EC 2.7.4.4, 2.7.4.14, 2.7.4.22, 2.7.4.-), no gene assigned.
- H2O + UMP → Phosphate + H+ + Uridine in the cytosol. Uridine 5'-monophosphate phosphohydrolase (EC 3.1.3.5, 3.1.3.5), no gene assigned.
- ATP + Uridine → ADP + UMP in the cytosol. ATP:uridine 5'-phosphotransferase (EC 2.7.1.48), no gene assigned.
- H+ + Orotidylic acid ⇌ CO2 + UMP in the cytosol. Orotidine-5'-phosphate carboxy-lyase (EC 4.1.1.23), no gene assigned.
- UTP + Uridine → UDP + UMP in the cytosol. UTP:uridine 5'-phosphotransferase (EC 2.7.1.48), no gene assigned.
- GTP + Uridine → GDP + UMP in the cytosol. GTP:uridine 5'-phosphotransferase (EC 2.7.1.48), no gene assigned.
- ITP + Uridine → IDP + UMP in the cytosol. ITP:uridine 5'-phosphotransferase (EC 2.7.1.48), no gene assigned.
- Phosphate + H+ + Uridine ⇌ Uracil + Ribose 1-phosphate in the cytosol. Uridine:orthophosphate ribosyltransferase (EC 2.4.2.2, 2.4.2.3), no gene assigned.
- Uracil + PRPP → PPi + UMP in the cytosol. UMP:pyrophosphate phosphoribosyltransferase (EC 2.4.2.9), no gene assigned.
- Phosphate + H+ + Deoxyuridine ⇌ Uracil + deoxyribose-1-phosphate in the cytosol. deoxyuridine:orthophosphate 2-deoxy-D-ribosyltransferase (EC 2.4.2.1, 2.4.2.4, 2.4.2.23, 2.4.2.2), no gene assigned.
- dGTP + Uridine → UMP + dGDP in the cytosol. dGTP:uridine 5'-phosphotransferase (EC 2.7.1.48), no gene assigned.
- Uridine + dUTP → UMP + dUDP in the cytosol. dUTP:uridine 5'-phosphotransferase (EC 2.7.1.48), no gene assigned.
- ATP + dUMP ⇌ ADP + dUDP in the cytosol. ATP:dTMP phosphotransferase (EC 2.7.4.4, 2.7.4.9), no gene assigned.
- H2O + CMP → Phosphate + H+ + Cytidine in the cytosol. Cytidine-5'-monophosphate phosphohydrolase (EC 3.1.3.5, 3.1.3.5), no gene assigned.
- ATP + Cytidine → ADP + CMP in the cytosol. ATP:cytidine 5'-phosphotransferase (EC 2.7.1.48), no gene assigned.
- UTP + Cytidine → UDP + CMP in the cytosol. UTP:cytidine 5'-phosphotransferase (EC 2.7.1.48), no gene assigned.
- GTP + Cytidine → GDP + CMP in the cytosol. GTP:cytidine 5'-phosphotransferase (EC 2.7.1.48), no gene assigned.
- ITP + Cytidine → CMP + IDP in the cytosol. ITP:cytidine 5'-phosphotransferase (EC 2.7.1.48), no gene assigned.
- H2O + H+ + Cytidine → NH3 + Uridine in the cytosol. Cytidine aminohydrolase (EC 3.5.4.5), no gene assigned.
- dGTP + Cytidine → CMP + dGDP in the cytosol. dGTP:cytidine 5'-phosphotransferase (EC 2.7.1.48), no gene assigned.
- dUTP + Cytidine → CMP + dUDP in the cytosol. dUTP:cytidine 5'-phosphotransferase (EC 2.7.1.48), no gene assigned.
- ATP + CMP ⇌ ADP + CDP in the cytosol. ATP:CMP phosphotransferase (EC 2.7.4.14), no gene assigned.
- ATP + NH3 + UTP ⇌ ADP + Phosphate + CTP + 2 H+ in the cytosol. UTP:ammonia ligase(ADP-forming) (EC 6.3.4.2), no gene assigned.
- H2O + CTP → PPi + CMP in the cytosol. CTP pyrophosphohydrolase (EC 3.6.1.8), no gene assigned.
- H2O + ATP + L-Glutamine + UTP → ADP + Phosphate + L-Glutamate + CTP + 2 H+ in the cytosol. UTP:ammonia ligase(ADP-forming) (EC 6.3.4.2), no gene assigned.
- H2O + 2 ATP + L-Glutamine + H2CO3 → 2 ADP + Phosphate + L-Glutamate + H+ + Carbamoylphosphate in the cytosol. Carbon-dioxide:L-glutamine amido-ligase (ADP-forming, (EC 6.3.5.5), no gene assigned.
- L-Aspartate + Carbamoylphosphate → Phosphate + 2 H+ + N-Carbamoyl-L-aspartate in the cytosol. Carbamoyl-phosphate:L-aspartate carbamoyltransferase (EC 2.1.3.2), no gene assigned.
- H2O + S-Dihydroorotate ⇌ H+ + N-Carbamoyl-L-aspartate in the cytosol. (S)-Dihydroorotate amidohydrolase (EC 3.5.2.3), no gene assigned.
- H2O + UTP → PPi + UMP in the cytosol. Uridine triphosphate pyrophosphohydrolase (EC 3.6.1.8, 3.6.1.19), no gene assigned.
- H2O + H+ + Cytosine → NH3 + Uracil in the cytosol. Cytosine aminohydrolase (EC 3.5.4.1), no gene assigned.
- H2O + H+ + 5-Methylcytosine → NH3 + Thymine in the cytosol. 5-Methylcytosine aminohydrolase (EC 3.5.4.1), no gene assigned.
- ATP + dTMP ⇌ ADP + dTDP in the cytosol. ATP:dTMP phosphotransferase (EC 2.7.4.12, 2.7.4.9), no gene assigned.
- H2O + Hydrouracil → H+ + 3-Ureidopropanoate in the cytosol. 5,6-Dihydrouracil amidohydrolase (EC 3.5.2.2), no gene assigned.
- H2O + H+ + Deoxycytidine → NH3 + Deoxyuridine in the cytosol. Deoxycytidine aminohydrolase (EC 3.5.4.14, 3.5.4.5), no gene assigned.
- ATP + Deoxyuridine → ADP + dUMP in the cytosol. ATP:deoxyuridine 5'-phosphotransferase (EC 2.7.1.21), no gene assigned.
- H2O + dUMP → Phosphate + H+ + Deoxyuridine in the cytosol. 5'-nucleotidase (dUMP) (EC 3.1.3.5, 3.1.3.5), no gene assigned.
- H2O + Dihydrothymine → H+ + 3-Ureidoisobutyrate in the cytosol. 5,6-Dihydrothymine amidohydrolase (EC 3.5.2.2), no gene assigned.
- H2O + 2',3'-Cyclic UMP → 3'-UMP in the cytosol. 2',3'-Cyclic UMP 3'-nucleotidohydrolase (EC 3.1.4.16), no gene assigned.
- H2O + 3'-UMP → Phosphate + H+ + Uridine in the cytosol. Uridine 3'-monophosphate phosphohydrolase (EC 3.1.3.6), no gene assigned.
- H2O + 2',3'-Cyclic CMP → 3'-CMP in the cytosol. 2',3'-Cyclic CMP 3'-nucleotidohydrolase (EC 3.1.4.16), no gene assigned.
- H2O + 3'-CMP → Phosphate + H+ + Cytidine in the cytosol. Cytidine 3'-phosphate phosphohydrolase (EC 3.1.3.6), no gene assigned.
- UTP + trdrd → H2O + dUTP + trdox in the cytosol. Ribonucleotide reductase: UTP (EC 1.17.4.2), no gene assigned.
- H2O + dUTP → PPi + dUMP in the cytosol. dUTP nucleotidohydrolase (EC 3.6.1.19, 3.6.1.23), no gene assigned.
- NADP + trdrd → NADPH + H+ + trdox in the cytosol. TRDR (EC 1.6.4.5, 1.8.1.9), no gene assigned.
- UDP + trdrd → H2O + dUDP + trdox in the cytosol. 2'-Deoxyuridine 5'-diphosphate:oxidized-thioredoxin (EC 1.17.4.1), no gene assigned.
- O2 + S-Dihydroorotate → H2O2 + Orotate in the cytosol. (S)-Dihydroorotate:oxygen oxidoreductase (EC 1.3.3.1, 1.3.99.11), no gene assigned.
- NADH + H+ + Orotate → NAD + S-Dihydroorotate in the cytosol. (S)-Dihydroorotate:(acceptor) oxidoreductase (EC 1.3.1.14, 1.3.99.11, 1.3.3.2), no gene assigned.